Valine, leucine and isoleucine biosynthesis in Lelliottia amnigena
Subsystem of Lelliottia_amnigena_S16_bc16_testmultiplegenomes (TheMEMOLab/SalmonMicrobialGenomeAtlas_SMGA), a genome-scale metabolic model of Lelliottia amnigena. It holds 11 reactions and 18 genes.
The model file names no subsystems; reactions are grouped by the subsystem or pathway that their identifiers have in BiGG, VMH, KEGG or MetaCyc, so a group may be only a fragment of its pathway.

1. 2R 3S 3 methylmalate NAD plus oxidoreductase (R_rxn00735), EC 1.1.1.85
   CO2 + NADH + 2-Oxobutanoate ⇌ NAD+ + D-erythro-3-Methylmalate  (cytosol)
   Genes: Lelliottia_amnigena_S16_bc16__testmultiplegenomes.RAST.CDS.1696

2. L Valine pyruvate aminotransferase (R_rxn00904), EC 2.6.1.66
   Pyruvate + L-Valine ⇌ L-Alanine + 3-Methyl-2-oxobutanoate  (cytosol)
   Genes: Lelliottia_amnigena_S16_bc16__testmultiplegenomes.RAST.CDS.2219

3. acetyl CoA 3 methyl 2 oxobutanoate C acetyltransferase thioester hydrolysing carboxymethyl forming (R_rxn00902), EC 2.3.3.13, 4.1.3.12
   H2O + Acetyl-CoA + 3-Methyl-2-oxobutanoate → H+ + CoA + 3-Carboxy-3-hydroxy-4-methylpentanoate  (cytosol)
   Genes: Lelliottia_amnigena_S16_bc16__testmultiplegenomes.RAST.CDS.1694 or Lelliottia_amnigena_S16_bc16__testmultiplegenomes.RAST.CDS.3505 or Lelliottia_amnigena_S16_bc16__testmultiplegenomes.RAST.CDS.1695

4. 2 Isopropylmalate hydro lyase (R_rxn02789), EC 4.2.1.33
   3-Carboxy-3-hydroxy-4-methylpentanoate ⇌ H2O + 2-Isopropylmaleate  (cytosol)
   Genes: Lelliottia_amnigena_S16_bc16__testmultiplegenomes.RAST.CDS.1698 or (Lelliottia_amnigena_S16_bc16__testmultiplegenomes.RAST.CDS.1698 and Lelliottia_amnigena_S16_bc16__testmultiplegenomes.RAST.CDS.1697) or Lelliottia_amnigena_S16_bc16__testmultiplegenomes.RAST.CDS.1697

5. 3 Isopropylmalate hydro lyase (R_rxn02811), EC 4.2.1.33
   3-Carboxy-2-hydroxy-4-methylpentanoate ⇌ H2O + 2-Isopropylmaleate  (cytosol)
   Genes: Lelliottia_amnigena_S16_bc16__testmultiplegenomes.RAST.CDS.1698 or (Lelliottia_amnigena_S16_bc16__testmultiplegenomes.RAST.CDS.1698 and Lelliottia_amnigena_S16_bc16__testmultiplegenomes.RAST.CDS.1697) or Lelliottia_amnigena_S16_bc16__testmultiplegenomes.RAST.CDS.1697

6. 3 Isopropylmalate NAD plus oxidoreductase (R_rxn03062), EC 1.1.1.85
   NAD+ + 3-Carboxy-2-hydroxy-4-methylpentanoate ⇌ H+ + NADH + 3-Carboxy-4-methyl-2-oxopentanoate  (cytosol)
   Genes: Lelliottia_amnigena_S16_bc16__testmultiplegenomes.RAST.CDS.1696

7. R01652 (R_rxn01208)
   H+ + 3-Carboxy-4-methyl-2-oxopentanoate → CO2 + 4-Methyl-2-oxopentanoate  (cytosol)
   Genes: unknown gene

8. 2 3 Dihydroxy 3 methylbutanoate NADP plus oxidoreductase isomerizing (R_rxn03068), EC 1.1.1.86
   NADP+ + (R)-2,3-Dihydroxy-3-methylbutanoate ⇌ H+ + NADPH + 2-Oxo-3-hydroxyisovalerate  (cytosol)
   Genes: Lelliottia_amnigena_S16_bc16__testmultiplegenomes.RAST.CDS.2560 or Lelliottia_amnigena_S16_bc16__testmultiplegenomes.RAST.CDS.2561

9. 2 3 Dihydroxy 3 methylpentanoate NADP plus oxidoreductase isomerizing (R_rxn03435), EC 1.1.1.86
   NADP+ + (R)-2,3-Dihydroxy-3-methylpentanoate ⇌ H+ + NADPH + (R)-3-Hydroxy-3-methyl-2-oxopentanoate  (cytosol)
   Genes: Lelliottia_amnigena_S16_bc16__testmultiplegenomes.RAST.CDS.2560 or Lelliottia_amnigena_S16_bc16__testmultiplegenomes.RAST.CDS.2561

10. 2 3 Dihydroxy 3 methylpentanoate hydro lyase (R_rxn03437), EC 4.2.1.9
   (R)-2,3-Dihydroxy-3-methylpentanoate → H2O + (S)-3-Methyl-2-oxopentanoate  (cytosol)
   Genes: Lelliottia_amnigena_S16_bc16__testmultiplegenomes.RAST.CDS.2557

11. pyruvate 2 oxobutanoate acetaldehydetransferase decarboxylating (R_rxn08043), EC 2.2.1.6
   H+ + Pyruvate + 2-Oxobutanoate → CO2 + (S)-2-Aceto-2-hydroxybutanoate  (cytosol)
   Genes: (Lelliottia_amnigena_S16_bc16__testmultiplegenomes.RAST.CDS.4929 or Lelliottia_amnigena_S16_bc16__testmultiplegenomes.RAST.CDS.4928) or (Lelliottia_amnigena_S16_bc16__testmultiplegenomes.RAST.CDS.1691 or Lelliottia_amnigena_S16_bc16__testmultiplegenomes.RAST.CDS.2362 or Lelliottia_amnigena_S16_bc16__testmultiplegenomes.RAST.CDS.2554) or (Lelliottia_amnigena_S16_bc16__testmultiplegenomes.RAST.CDS.2555 or Lelliottia_amnigena_S16_bc16__testmultiplegenomes.RAST.CDS.2361 or Lelliottia_amnigena_S16_bc16__testmultiplegenomes.RAST.CDS.1690)

Genes: Lelliottia_amnigena_S16_bc16__testmultiplegenomes.RAST.CDS.1696, Lelliottia_amnigena_S16_bc16__testmultiplegenomes.RAST.CDS.1694, Lelliottia_amnigena_S16_bc16__testmultiplegenomes.RAST.CDS.3505, Lelliottia_amnigena_S16_bc16__testmultiplegenomes.RAST.CDS.1695, Lelliottia_amnigena_S16_bc16__testmultiplegenomes.RAST.CDS.2219, Lelliottia_amnigena_S16_bc16__testmultiplegenomes.RAST.CDS.1698, Lelliottia_amnigena_S16_bc16__testmultiplegenomes.RAST.CDS.1697, Lelliottia_amnigena_S16_bc16__testmultiplegenomes.RAST.CDS.2560, Lelliottia_amnigena_S16_bc16__testmultiplegenomes.RAST.CDS.2561, Lelliottia_amnigena_S16_bc16__testmultiplegenomes.RAST.CDS.2557, Lelliottia_amnigena_S16_bc16__testmultiplegenomes.RAST.CDS.4929, Lelliottia_amnigena_S16_bc16__testmultiplegenomes.RAST.CDS.4928, Lelliottia_amnigena_S16_bc16__testmultiplegenomes.RAST.CDS.1691, Lelliottia_amnigena_S16_bc16__testmultiplegenomes.RAST.CDS.2362, Lelliottia_amnigena_S16_bc16__testmultiplegenomes.RAST.CDS.2554, Lelliottia_amnigena_S16_bc16__testmultiplegenomes.RAST.CDS.2555, Lelliottia_amnigena_S16_bc16__testmultiplegenomes.RAST.CDS.2361, Lelliottia_amnigena_S16_bc16__testmultiplegenomes.RAST.CDS.1690